Organism: Phyllostachys edulis
Source: MapMan bin assignment (PLAZA 5.0)

Amino acid transporter (31):
PH02Gene03211 PH02Gene04012 PH02Gene07854 PH02Gene07877 PH02Gene08163 PH02Gene09211 PH02Gene09212 PH02Gene11358 PH02Gene15060 PH02Gene15061 PH02Gene15523 PH02Gene15643 PH02Gene15665 PH02Gene16992 PH02Gene18829 PH02Gene20123 PH02Gene20192 PH02Gene20730 PH02Gene29123 PH02Gene30390 PH02Gene30391 PH02Gene30392 PH02Gene39512 PH02Gene45681 PH02Gene46070
PH02Gene46071 PH02Gene48474 PH02Gene50070 PH02Gene50154 PH02Gene50375 PH02Gene50820

Amino acid transporter (14):
PH02Gene33798, PH02Gene33843, PH02Gene41981, PH02Gene22638, PH02Gene28723, PH02Gene31543, PH02Gene00527, PH02Gene35169, PH02Gene22903, PH02Gene16302, PH02Gene48008, PH02Gene10087, PH02Gene36097, PH02Gene37165

Proline transporter (3):
PH02Gene23796, PH02Gene26910, PH02Gene13592

Amino acid transporter (8):
PH02Gene41062, PH02Gene01523, PH02Gene00545, PH02Gene25052, PH02Gene49085, PH02Gene50416, PH02Gene15150, PH02Gene13405

Auxin transporter (9):
PH02Gene11253, PH02Gene37523, PH02Gene46624, PH02Gene05025, PH02Gene05372, PH02Gene38772, PH02Gene17079, PH02Gene07716, PH02Gene14146

Gamma-aminobutyric acid transporter (6):
PH02Gene15502, PH02Gene20936, PH02Gene37531, PH02Gene43593, PH02Gene33673, PH02Gene06346

Transporter (34):
PH02Gene28304, PH02Gene25844, PH02Gene21239, PH02Gene50532, PH02Gene14323, PH02Gene50836, PH02Gene43405, PH02Gene47924, PH02Gene11811, PH02Gene04756, PH02Gene02221, PH02Gene11235, PH02Gene21241, PH02Gene34869, PH02Gene35477, PH02Gene43175, PH02Gene02218, PH02Gene48734, PH02Gene02220, PH02Gene50444, PH02Gene13876, PH02Gene13693, PH02Gene36005, PH02Gene26904, PH02Gene21916,
PH02Gene46181, PH02Gene34424, PH02Gene48106, PH02Gene21240, PH02Gene46180, PH02Gene34870, PH02Gene34868, PH02Gene16451, PH02Gene10021

MapMan bin: Solute transport > carrier-mediated transport > APC superfamily > AAAP family
Identifier: 24.2.3.4
Parent bin: Solute transport > carrier-mediated transport > APC superfamily
Child terms with annotated genes: Solute transport > carrier-mediated transport > APC superfamily > AAAP family > amino acid transporter (AAP) (31); Solute transport > carrier-mediated transport > APC superfamily > AAAP family > amino acid transporter (LHT) (14); Solute transport > carrier-mediated transport > APC superfamily > AAAP family > proline transporter (ProT) (3); Solute transport > carrier-mediated transport > APC superfamily > AAAP family > amino acid transporter (ANT) (8); Solute transport > carrier-mediated transport > APC superfamily > AAAP family > auxin transporter (AUX/LAX) (9); Solute transport > carrier-mediated transport > APC superfamily > AAAP family > gamma-aminobutyric acid transporter (GAT) (6); Solute transport > carrier-mediated transport > APC superfamily > AAAP family > solute transporter (AAAP) (34)
